Phospholipid biosynthesis in Streptomonospora litoralis M2

Genome GCF_004323735.1 (Actinomycetota); 5 of 8 orthologous groups present.

- PlsC, 1-acyl-sn-glycerol-3-phosphate acyltransferase (COG0204; EC 2.3.1.51): EKD16_RS05745 (WP_131097431.1, 298 aa), EKD16_RS09825 (WP_131098104.1, 292 aa), EKD16_RS13075 (WP_131098639.1, 222 aa), EKD16_RS13635 (WP_131098735.1, 229 aa)
  a 1-acyl-sn-glycero-3-phosphate + an acyl-CoA = a 1,2-diacyl-sn-glycero-3-phosphate + CoA
- CdsA, CDP-diglyceride synthetase (COG0575; EC 2.7.7.41): EKD16_RS19030 (WP_131102786.1, 303 aa)
  a 1,2-diacyl-sn-glycero-3-phosphate + CTP + H(+) = a CDP-1,2-diacyl-sn-glycerol + diphosphate
- Cls, Phosphatidylserine/phosphatidylglycerophosphate/cardiolipin synthase (COG1502; EC 2.7.8.8): EKD16_RS09070 (WP_242677307.1, 147 aa), EKD16_RS16920 (WP_131099272.1, 413 aa), EKD16_RS21485 (WP_242677480.1, 220 aa)
  a CDP-1,2-diacyl-sn-glycerol + L-serine = a 1,2-diacyl-sn-glycero-3-phospho-L-serine + CMP + H(+)
- Psd, Phosphatidylserine decarboxylase (COG0688; EC 4.1.1.65): EKD16_RS14205 (WP_131098827.1, 218 aa)
  a 1,2-diacyl-sn-glycero-3-phospho-L-serine + H(+) = a 1,2-diacyl-sn-glycero-3-phosphoethanolamine + CO2
- PgsA, Phosphatidylglycerophosphate synthase (COG0558; EC 2.7.8.5): EKD16_RS03210 (WP_131097018.1, 256 aa), EKD16_RS04360 (WP_131097210.1, 363 aa), EKD16_RS04840 (WP_131097287.1, 334 aa), EKD16_RS07095 (WP_131097652.1, 199 aa), EKD16_RS11465 (WP_131102393.1, 235 aa), EKD16_RS16385 (WP_131099185.1, 210 aa)
  a CDP-1,2-diacyl-sn-glycerol + sn-glycerol 3-phosphate = a 1,2-diacyl-sn-glycero-3-phospho-(1'-sn-glycero-3'-phosphate) + CMP + H(+)
Not found in this genome: PlsB (COG2937), PgpA (COG1267), PgpB (COG0671)
